# Amino acid metabolism > degradation > branched-chain amino acid > acyl-CoA dehydrogenase oxidation > ETF electron transfer flavoprotein heterodimer > subunit alpha

Organism: Cardamine hirsuta
Source: MapMan bin assignment (PLAZA 5.0)

Genes assigned to this bin (1):
- CARHR040980

Identifier: 4.2.7.8.1.1
Parent bin: Amino acid metabolism > degradation > branched-chain amino acid > acyl-CoA dehydrogenase oxidation > ETF electron transfer flavoprotein heterodimer
